Redox homeostasis > ascorbate-based redox regulation > ascorbate metabolism > L-galactose biosynthesis pathway > GDP-D-mannose-epimerase (GME)
Hordeum vulgare, MapMan bin assignment (PLAZA 5.0)

Identifier: 10.5.6.1.4
Parent bin: Redox homeostasis > ascorbate-based redox regulation > ascorbate metabolism > L-galactose biosynthesis pathway

Genes assigned to this bin (2):
- Horvu_MOREX_5H01G464300
- Horvu_MOREX_1H01G573100
